Organism: Blastomonas ursincola. Proteins placed by automatic annotation (unreviewed entries).

Other members. Genes: FG486_11360 (A0A7V8REE1)

Pathway: methylamine degradation (one-carbon metabolism) in Blastomonas ursincola.
